Carbohydrate-active enzymes of one genome, by CAZy family (locus or protein name [GenBank protein]).
Glycoside Hydrolases (GH) in 23 proteins; GlycosylTransferases (GT) in 25 proteins; Polysaccharide Lyases (PL) in 5 proteins; Carbohydrate Esterases (CE) in 1 proteins; Carbohydrate-Binding Modules (CBM) in 3 proteins

GH3 (3): ACFCXQ_13630 [XHO01457.1]; ACFCXQ_13870 [XHO01503.1]; ACFCXQ_07360 (NagZ) [XHO00277.1]
GH5 (1): ACFCXQ_08195 [XHO00435.1]
GH13 (3): ACFCXQ_13930 [XHO01515.1]; ACFCXQ_13935 [XHO01516.1]; ACFCXQ_13920 [XHO01513.1]
GH15 (1): ACFCXQ_08215 [XHO00439.1]
GH23 (6): ACFCXQ_00640 [XHO01778.1]; ACFCXQ_12085 [XHO01156.1]; ACFCXQ_11335 [XHO01014.1]; ACFCXQ_04890 [XHO02581.1]; ACFCXQ_14500 [XHO01624.1]; ACFCXQ_05145 [XHO02628.1]
GH24 (1): ACFCXQ_07430 [XHO00289.1]
GH25 (1): ACFCXQ_05855 [XHO02763.1]
GH36 (1): ACFCXQ_00365 [XHO01729.1]
GH42 (1): ACFCXQ_01050 [XHO01857.1]
GH97 (1): ACFCXQ_13910 [XHO01511.1]
GH102 (1): ACFCXQ_06040 [XHO02795.1]
GH103 (1): ACFCXQ_10740 [XHO00905.1]
GH171 (1): ACFCXQ_10525 [XHO03107.1]
GH188 (1): ACFCXQ_04770 [XHO02558.1]
GT2 (6): ACFCXQ_05710 [XHO02734.1]; ACFCXQ_00250 [XHO01708.1]; ACFCXQ_05665 [XHO02725.1]; ACFCXQ_12555 [XHO01248.1]; ACFCXQ_01590 [XHO01953.1]; ACFCXQ_14345 [XHO01594.1]
GT4 (5): ACFCXQ_08605 [XHO00510.1]; ACFCXQ_02910 [XHO02200.1]; ACFCXQ_14350 [XHO01595.1]; ACFCXQ_14425 [XHO01610.1]; ACFCXQ_07730 [XHO00346.1]
GT20 (1): ACFCXQ_08220 [XHO03089.1]
GT25 (1): ACFCXQ_14435 [XHO01612.1]
GT26 (1): ACFCXQ_14385 [XHO01602.1]
GT28 (1): ACFCXQ_07575 (MurG) [XHO00318.1]
GT39 (1): ACFCXQ_12550 [XHO01247.1]
GT51 (4): ACFCXQ_00715 (MtgA) [XHO01792.1]; ACFCXQ_11235 [XHO00997.1]; ACFCXQ_08390 [XHO00468.1]; ACFCXQ_01820 [XHO01994.1]
GT119 (2): ACFCXQ_07570 [XHO00317.1]; ACFCXQ_10350 (RodA) (fragment) [XHO00833.1]
GTnc (3): ACFCXQ_02950 (PseG) [XHO02208.1]; ACFCXQ_07075 [XHO02993.1]; ACFCXQ_14430 [XHO01611.1]
PL6 (1): ACFCXQ_13705 [XHO01472.1]
PL7 (1): ACFCXQ_03560 [XHO02323.1]
PL17 (1): ACFCXQ_13700 [XHO01471.1]
PL29 (1): ACFCXQ_01985 [XHO02023.1]
PL38 (1): ACFCXQ_01955 (fragment) [XHO02017.1]
CE4 (1): ACFCXQ_06725 [XHO02926.1]
CBM13 (1): ACFCXQ_01665 [XHO01968.1]
CBM50 (2): ACFCXQ_14485 [XHO01622.1]; ACFCXQ_09325 [XHO00642.1]

Name of this entry: Qipengyuania rhodophyticola DGS5-3.